Synthesis and degradation of ketone bodies in Enemella dayhoffiae
Subsystem of 2016507.3 (emmamglass/ProbioticsAndWomensHealth), a genome-scale metabolic model of Enemella dayhoffiae. It holds 3 reactions and 5 genes.
The model file names no subsystems; reactions are grouped by the subsystem or pathway that their identifiers have in BiGG, VMH, KEGG or MetaCyc, so a group may be only a fragment of its pathway.
Gene identifiers with a prefix, such as mik:FOE78_15470, appear to be sequence matches in KEGG and can belong to other species.

reaction | equation | compartment | EC | gene rule | PMID
Hydroxymethylglutaryl Coenzyme A Lyase | HMG-CoA => Acetyl-CoA + Acetoacetate | cytosol | 4.1.3.4 | mik:FOE78_15470 | -
Succinyl-Coa:Acetoacetate Coa-Transferase | Acetoacetate + Succinyl-CoA <=> Succinate + Acetoacetyl-CoA | cytosol | 2.8.3.5 | bfv:C628_06315 or micg:GJV80_15800 or nca:Noca_0331 | -
3-Hydroxybutanoate:Nad+ Oxidoreductase, Glyoxysome | NAD + (R)-3-Hydroxybutanoate <=> NADH + H+ + Acetoacetate | cytosol | 1.1.1.30 | iva:Isova_0896 | -

Genes: bfv:C628_06315, micg:GJV80_15800, nca:Noca_0331, mik:FOE78_15470, iva:Isova_0896